Galactose metabolism in Lachnoanaerobaculum saburreum F0468
Subsystem of AGORA2 Lachnoanaerobaculum saburreum F0468, a genome-scale metabolic model of Lachnoanaerobaculum saburreum F0468, version 2.01. It holds 6 reactions and 8 genes.
Reactions are grouped by the subsystem they have in other AGORA2 strains.

1. Galactitol-1-phosphate dehydrogenase (GLTPD), EC 1.1.1.251
   Galactitol 1-phosphate + NAD+ ⇌ H+ + NADH + D-Tagatose 6-phosphate  (cytoplasm)
   Genes: HMPREF9970_RS07565

2. b-galactosidase (LACZ), EC 3.2.1.23
   H2O + Lactose → D-Galactose + D-glucose  (cytoplasm)
   Genes: HMPREF9970_RS04355 or HMPREF9970_RS02025

3. Galactokinase (GALK), EC 2.7.1.6
   ATP + D-Galactose → ADP + D-galactopyranose 1-phosphate + H+  (cytoplasm)
   Genes: HMPREF9970_RS00715

4. Galactose-1-Phosphate Uridylyltransferase (GALT), EC 2.7.7.10, 2.7.7.64
   D-galactopyranose 1-phosphate + H+ + UTP ⇌ Diphosphate + UDP-D-galactose(2-)  (cytoplasm)
   Genes: HMPREF9970_RS13285

5. UDPglucose 4-Epimerase (UDPG4E), EC 5.1.3.2
   UDPglucose ⇌ UDP-D-galactose(2-)  (cytoplasm)
   Genes: HMPREF9970_RS05340 or HMPREF9970_RS12115 or HMPREF9970_RS08805

6. UDPglucose-Hexose-1-Phosphate Uridylyltransferase (UGLT), EC 2.7.7.12
   D-galactopyranose 1-phosphate + UDPglucose ⇌ D-Glucose 1-phosphate + UDP-D-galactose(2-)  (cytoplasm)